One subsystem of KBase model GCF_000069925.1, a genome-scale metabolic model of Candidatus Phytoplasma australiense: 5 reactions.
The model file names no subsystems; reactions are grouped by the subsystem or pathway that their identifiers have in BiGG, VMH, KEGG or MetaCyc, so a group may be only a fragment of its pathway.

- NADH + CO2 + NH3 + 5-10-Methylenetetrahydrofolate → NAD + Glycine + Tetrahydrofolate in the cytosol. glycine synthase (EC 1.4.4.2, 1.8.1.4, 2.1.2.10), no gene assigned. KEGG R01221.
- H2O + NAD + Glycolaldehyde → NADH + 2 H+ + Glycolate in the cytosol. glycolaldehyde:NAD+ oxidoreductase (EC 1.2.1.21), no gene assigned. KEGG R01333.
- O2 + Glycolate → H2O2 + Glyoxalate in the cytosol. Glycolate:oxygen 2-oxidoreductase (EC 1.1.3.15), no gene assigned. KEGG R00475.
- NAD + Glycerate → NADH + H+ + Tartronate semialdehyde in the cytosol. (R)-Glycerate:NAD+ oxidoreductase (EC 1.1.1.60), no gene assigned. KEGG R01745.
- CO2 + Tartronate semialdehyde → 2 Glyoxalate + H+ in the cytosol. glyoxylate carboxy-lyase (dimerizing; tartronate-semialdehyde-forming) (EC 4.1.1.47), no gene assigned. KEGG R00013.

Subsystem: Glyoxylate and dicarboxylate metabolism